Gut microbiome atlas model msp_1785: Purine metabolism
Organism: Haemophilus quentini (metagenomic species pangenome msp_1785)
57 reactions.
The model file names no subsystems; reactions are grouped by the subsystem or pathway that their identifiers have in BiGG, VMH, KEGG or MetaCyc, so a group may be only a fragment of its pathway.

1. ATP phosphohydrolase (protein-secreting) (rxn00062), EC 3.6.1.3, 3.6.1.5, 3.6.1.8, 3.6.1.15, 3.6.3.1, 3.6.3.2, 3.6.3.3, 3.6.3.4, 3.6.3.5, 3.6.3.6, 3.6.3.7, 3.6.3.8, 3.6.3.9, 3.6.3.10, 3.6.3.11, 3.6.3.12, 3.6.3.14, 3.6.3.15, 3.6.3.16, 3.6.3.17, 3.6.3.18, 3.6.3.19, 3.6.3.20, 3.6.3.21, 3.6.3.22, 3.6.3.23, 3.6.3.24, 3.6.3.25, 3.6.3.26, 3.6.3.27, 3.6.3.28, 3.6.3.29, 3.6.3.30, 3.6.3.31, 3.6.3.32, 3.6.3.33, 3.6.3.34, 3.6.3.35, 3.6.3.36, 3.6.3.37, 3.6.3.38, 3.6.3.39, 3.6.3.40, 3.6.3.41, 3.6.3.42, 3.6.3.43, 3.6.3.44, 3.6.3.46, 3.6.3.47, 3.6.3.48, 3.6.3.49, 3.6.3.50, 3.6.3.51, 3.6.3.52, 3.6.3.53, 3.6.4.1, 3.6.4.2, 3.6.4.3, 3.6.4.4, 3.6.4.5, 3.6.4.6, 3.6.4.7, 3.6.4.8, 3.6.4.9, 3.6.4.10, 3.6.4.11, 3.6.1.-
   H2O + ATP → ADP + Phosphate + H+  (cytosol)

2. ATP pyrophosphohydrolase (rxn00063), EC 3.6.1.8
   H2O + ATP → PPi + AMP  (cytosol)

3. ATP pyrophosphate-lyase (cyclizing) (rxn00065), EC 4.6.1.1
   ATP → PPi + cAMP  (cytosol)

4. Adenosine 3',5'-phosphate 5'-nucleotidohydrolase (rxn00140), EC 3.1.4.17
   H2O + cAMP → AMP  (cytosol)

5. P1,P4-Bis(5'-nucleosyl)-tetraphosphate nucleotidebisphosphohydrolase (rxn00095), EC 3.6.1.41
   H2O + AppppA → 2 ADP  (cytosol)

6. ATP:AMP phosphotransferase (rxn00097), EC 2.7.4.3
   ATP + AMP ⇌ 2 ADP  (cytosol)

7. ATP:carbamate phosphotransferase (rxn00114), EC 2.7.2.2
   ATP + CO2 + NH3 ⇌ ADP + H+ + Carbamoylphosphate  (cytosol)

8. Adenosine 5'-monophosphate phosphohydrolase (rxn00132), EC 3.1.3.5, 3.1.3.5
   H2O + AMP → Phosphate + H+ + Adenosine  (cytosol)

9. Adenosine aminohydrolase (rxn01137), EC 3.5.4.4
   H2O + H+ + Adenosine → NH3 + Inosine  (cytosol)

10. AMP:pyrophosphate phosphoribosyltransferase (rxn00139), EC 2.4.2.7, 2.4.2.8
   PRPP + Adenine → PPi + AMP  (cytosol)

11. ATP:nucleoside-diphosphate phosphatransferase (rxn00237), EC 2.7.4.6
   ATP + GDP ⇌ ADP + GTP  (cytosol)

12. ATP:nucleoside-diphosphate phosphatransferase (rxn00238), EC 2.7.4.6
   ATP + NDP ⇌ ADP + NTP  (cytosol)

13. Guanosine 5'-triphosphate pyrophosphohydrolase (rxn00301), EC 3.6.1.8, 3.6.1.19
   H2O + GTP → PPi + GMP  (cytosol)

14. ATP:(d)GMP phosphotransferase (rxn00239), EC 2.7.4.8
   ATP + GMP ⇌ ADP + GDP  (cytosol)

15. Guanosine 5'-monophosphate phosphohydrolase (rxn00913), EC 3.1.3.5, 3.1.3.5
   H2O + GMP → Phosphate + H+ + Guanosine  (cytosol)

16. guanosine:orthophosphate ribosyltransferase (rxn01548), EC 2.4.2.1, 2.4.2.15
   Phosphate + H+ + Guanosine ⇌ Guanine + Ribose 1-phosphate  (cytosol)

17. GMP:pyrophosphate phosphoribosyltransferase (rxn00915), EC 2.4.2.7, 2.4.2.8, 2.4.2.22
   PRPP + Guanine → PPi + GMP  (cytosol)

18. Deoxyguanosine:orthophosphate ribosyltransferase (rxn01446), EC 2.4.2.1, 2.4.2.4
   Phosphate + H+ + Deoxyguanosine ⇌ Guanine + deoxyribose-1-phosphate  (cytosol)

19. ATP:GTP 3'-pyrophosphotransferase (rxn00303), EC 2.7.6.5
   ATP + GTP → AMP + Guanosine 5'-triphosphate,3'-diphosphate  (cytosol)

20. Guanosine 3'-diphosphate 5'-triphosphate 5'-phosphohydrolase (rxn02449), EC 3.6.1.11, 3.6.1.40
   H2O + Guanosine 5'-triphosphate,3'-diphosphate → Phosphate + H+ + Guanosine 3',5'-bis(diphosphate)  (cytosol)

21. GTP:pyruvate O2-phosphotransferase (rxn00304), EC 2.7.1.40
   GDP + Phosphoenolpyruvate → Pyruvate + GTP  (cytosol)

22. GTP pyrophosphate-lyase (cyclizing) (rxn00307), EC 4.6.1.1, 4.6.1.2
   GTP → PPi + cGMP  (cytosol)

23. 3'-Phosphoadenylylsulfate nucleotidohydrolase (rxn00359), EC 3.6.1.9, 3.6.2.2
   H2O + 3-phosphoadenylylsulfate → Adenosine 3-5-bisphosphate + Sulfate + H+  (cytosol)

24. ATP:nucleoside-diphosphate phosphatransferase (rxn00515), EC 2.7.4.6
   ATP + IDP ⇌ ADP + ITP  (cytosol)

25. Inosine 5'-triphosphate pyrophosphohydrolase (rxn00514), EC 3.6.1.8, 3.6.1.19
   H2O + ITP → PPi + IMP  (cytosol)

26. Inosine 5'-monophosphate phosphohydrolase (rxn00831), EC 3.1.3.5, 3.1.3.5
   H2O + IMP → Phosphate + H+ + Inosine  (cytosol)

27. IMP:NAD+ oxidoreductase (rxn00834), EC 1.1.1.205
   H2O + NAD + IMP ⇌ NADH + H+ + XMP  (cytosol)

28. Xanthosine-5'-phosphate:L-glutamine amido-ligase (AMP-forming) (rxn00917), EC 6.3.5.2
   H2O + ATP + L-Glutamine + XMP → PPi + AMP + L-Glutamate + H+ + GMP  (cytosol)

29. Xanthosine 5'-phosphate phosphohydrolase (rxn01961), EC 3.1.3.5, 3.1.3.5
   H2O + XMP → Phosphate + H+ + Xanthosine  (cytosol)

30. IMP:L-aspartate ligase (GDP-forming) (rxn00838), EC 6.3.4.4
   GTP + L-Aspartate + IMP ⇌ Phosphate + GDP + 2 H+ + Adenylosuccinate  (cytosol)

31. N6-(1,2-Dicarboxyethyl)AMP AMP-lyase (rxn00800), EC 4.3.2.2
   Adenylosuccinate ⇌ AMP + Fumarate  (cytosol)

32. 1-(5'-Phosphoribosyl)-5-amino-4-(N-succinocarboxamide)-imidazole (rxn03136), EC 4.3.2.2
   SAICAR ⇌ Fumarate + AICAR  (cytosol)

33. ADPribose ribophosphohydrolase (rxn00775), EC 3.6.1.13
   H2O + ADPribose → AMP + ribose-5-phosphate  (cytosol)

34. 5-Phosphoribosylamine:pyrophosphate phosphoribosyltransferase (rxn00790), EC 2.4.2.14
   H2O + L-Glutamine + PRPP → PPi + L-Glutamate + 5-Phosphoribosylamine  (cytosol)

35. 5-Phospho-D-ribosylamine:glycine ligase (ADP-forming) (rxn02895), EC 6.3.4.13
   ATP + Glycine + 5-Phosphoribosylamine → ADP + Phosphate + H+ + GAR  (cytosol)

36. 10-Formyltetrahydrofolate:5'-phosphoribosylglycinamide (rxn03004), EC 2.1.2.2
   10-Formyltetrahydrofolate + GAR → H+ + Tetrahydrofolate + N-Formyl-GAR  (cytosol)

37. 5'-Phosphoribosylformylglycinamide:L-glutamine amido-ligase (rxn03084), EC 6.3.5.3
   H2O + ATP + L-Glutamine + N-Formyl-GAR → ADP + Phosphate + L-Glutamate + H+ + 5'-Phosphoribosylformylglycinamidine  (cytosol)

38. 2-(Formamido)-N1-(5-phosphoribosyl)acetamidine cyclo-ligase (rxn02937), EC 6.3.3.1
   ATP + 5'-Phosphoribosylformylglycinamidine ⇌ ADP + Phosphate + H+ + AIR  (cytosol)

39. IMP:pyrophosphate phosphoribosyltransferase (rxn00836), EC 2.4.2.8
   PRPP + HYXN → PPi + IMP  (cytosol)

40. XMP:pyrophosphate phosphoribosyltransferase (rxn01544), EC 2.4.2.22, 2.4.2.8
   PRPP + XAN → PPi + XMP  (cytosol)

41. Deoxyadenosine aminohydrolase (rxn01858), EC 3.5.4.4
   H2O + H+ + Deoxyadenosine → NH3 + Deoxyinosine  (cytosol)

42. XTP pyrophosphohydrolase (rxn01962), EC 3.6.1.19
   H2O + XTP → PPi + XMP  (cytosol)

43. ATP:nucleoside-diphosphate phosphatransferase (rxn02517), EC 2.7.4.6
   ATP + dIDP ⇌ ADP + dITP  (cytosol)

44. 2'-Deoxyinosine-5'-triphosphate pyrophosphohydrolase (rxn02518), EC 3.6.1.19
   H2O + dITP → PPi + dIMP  (cytosol)

45. 2',3'-Cyclic AMP 3'-nucleotidohydrolase (rxn02521), EC 3.1.4.16
   H2O + 2',3'-Cyclic AMP → 3'-AMP  (cytosol)

46. 3'-Adenosine monophosphate phosphohydrolase (rxn01139), EC 3.1.3.6
   H2O + 3'-AMP → Phosphate + H+ + Adenosine  (cytosol)

47. 1-(5'-Phosphoribosyl)-5-amino-4-imidazolecarboxamide:pyrophosphate (rxn03039), EC 2.4.2.7
   PRPP + 5-Amino-4-imidazolecarboxyamide → PPi + AICAR  (cytosol)

48. 1-(5-Phosphoribosyl)-5-amino-4-carboxyimidazole:L-aspartate ligase (rxn03147), EC 6.3.2.6
   ATP + L-Aspartate + 5'-Phosphoribosyl-4-carboxy-5-aminoimidazole → ADP + Phosphate + 2 H+ + SAICAR  (cytosol)

49. 2',3'-Cyclic GMP 3'-nucleotidohydrolase (rxn03483), EC 3.1.4.16
   H2O + 2',3'-Cyclic GMP → Gp  (cytosol)

50. Guanosine 3'-phosphate phosphohydrolase (rxn01549), EC 3.1.3.6
   H2O + Gp → Phosphate + H+ + Guanosine  (cytosol)

51. Ribonucleotide reductase: GDP (rxn05233), EC 1.17.4.1
   GDP + trdrd → H2O + dGDP + trdox  (cytosol)

52. ATP:nucleoside-diphosphate phosphatransferase (rxn01353), EC 2.7.4.6
   ATP + dGDP ⇌ ADP + dGTP  (cytosol)

53. 2'-Deoxyguanosine 5'-triphosphate pyrophosphohydrolase (rxn01351), EC 3.6.1.19
   H2O + dGTP → PPi + dGMP  (cytosol)

54. 2'-Deoxyguanosine 5'-monophosphate phosphohydrolase (rxn01445), EC 3.1.3.5, 3.1.3.5
   H2O + dGMP → Phosphate + H+ + Deoxyguanosine  (cytosol)

55. dGTP triphosphohydrolase (rxn01352), EC 3.1.5.1
   H+ + Deoxyguanosine + Triphosphate → H2O + dGTP  (cytosol)

56. ATP:(d)GMP phosphotransferase (rxn01509), EC 2.7.4.12, 2.7.4.8
   ATP + dGMP ⇌ ADP + dGDP  (cytosol)

57. dATP:pyruvate O2-phosphotransferase (rxn01354), EC 2.7.1.40
   Phosphoenolpyruvate + dGDP → Pyruvate + dGTP  (cytosol)